Starch and sucrose metabolism in Flavobacterium sp. S1
Subsystem of Flavobacterium_sp_S1_bc01_testmultiplegenomes (TheMEMOLab/SalmonMicrobialGenomeAtlas_SMGA), a genome-scale metabolic model of Flavobacterium sp. S1. It holds 5 reactions and 5 genes.

1. 1,4-beta-D-Glucan glucohydrolase, EC 3.2.1.21, 3.2.1.74
   cellobiose + H2O -> 2 D-glucose  (cytosol)
   Genes: Flavobacterium_sp._S1_bc01__testmultiplegenomes.RAST.CDS.2501 or Flavobacterium_sp._S1_bc01__testmultiplegenomes.RAST.CDS.2718 or Flavobacterium_sp._S1_bc01__testmultiplegenomes.RAST.CDS.2070

2. Maltose phosphorylase
   Maltose + phosphate <-> beta D-Glucose 1-phosphate + D-glucose  (cytosol)
   Genes: Flavobacterium_sp._S1_bc01__testmultiplegenomes.RAST.CDS.1095

3. alpha,alpha-Trehalose:orthophosphate beta-D-glucosyltransferase
   phosphate + Trehalose <-> beta D-Glucose 1-phosphate + D-glucose  (cytosol)
   Genes: Flavobacterium_sp._S1_bc01__testmultiplegenomes.RAST.CDS.1095

4. alpha,alpha-trehalose-phosphate synthase (UDP-forming), EC 2.4.1.15
   D-Glucose 6-phosphate + UDPglucose -> H+ + alpha,alpha-Trehalose 6-phosphate + UDP  (cytosol)
   Genes: Flavobacterium_sp._S1_bc01__testmultiplegenomes.RAST.CDS.2914

5. trehalose-phosphatase, EC 3.1.3.12
   H2O + alpha,alpha-Trehalose 6-phosphate -> phosphate + Trehalose  (cytosol)
   Genes: Flavobacterium_sp._S1_bc01__testmultiplegenomes.RAST.CDS.2914

Genes: Flavobacterium_sp._S1_bc01__testmultiplegenomes.RAST.CDS.2501, Flavobacterium_sp._S1_bc01__testmultiplegenomes.RAST.CDS.2718, Flavobacterium_sp._S1_bc01__testmultiplegenomes.RAST.CDS.2070, Flavobacterium_sp._S1_bc01__testmultiplegenomes.RAST.CDS.1095, Flavobacterium_sp._S1_bc01__testmultiplegenomes.RAST.CDS.2914